One subsystem of Path2Models BMID000000141714, a genome-scale metabolic model of Anoxybacillus flavithermus (strain DSM 21510 / WK1): 25 reactions and 29 genes.
The model assigns no subsystems; reactions are grouped by the KEGG pathway of their KEGG reaction, so a group may be only a fragment of its pathway. Arrows are two-way because the pipeline did not curate directions.

1. Acetyl-CoA:acetyl-CoA C-acetyltransferase, EC 2.3.1.16, 2.3.1.9
   CoA + acetoacetyl-CoA(4-) ⇌ 2 acetyl-CoA(4-)  (intracellular)
   Genes: AFLV_RS14245 [Aflv_2739]

2. (S)-3-hydroxy-3-methylglutaryl-CoA acetoacetate-lyase (acetyl-CoA-forming), EC 4.1.3.4
   acetoacetate + acetyl-CoA(4-) ⇌ (3S)-3-hydroxy-3-methylglutaryl-CoA(5-)  (intracellular)
   Genes: AFLV_RS01095 [Aflv_0183] or MetaCyc_GHEO_214_MONOMER

3. acetyl-CoA:propanoyl-CoA 2-C-acetyltransferase, EC 2.3.1.16, 2.3.1.9
   CoA + 2-methylacetoacetyl-CoA(4-) ⇌ acetyl-CoA(4-) + propionyl-CoA(4-)  (intracellular)
   Genes: AFLV_RS12930 [Aflv_2481]

4. Propanoyl-CoA:carbon-dioxide ligase (ADP-forming), EC 6.4.1.3
   H(+) + (S)-methylmalonyl-CoA(5-) + ADP + phosphate ⇌ ATP + bicarbonate + propionyl-CoA(4-)  (intracellular)
   Genes: AFLV_RS05255 [Aflv_0971]

5. R07599, EC 1.2.4.4
   2 H(+) + 3-methyl-2-oxobutanoate + Thiamine diphosphate ⇌ CO(2) + 2-Methyl-1-hydroxypropyl-TPP  (intracellular)
   Genes: AFLV_RS05210 [Aflv_0962] or AFLV_RS05215 [Aflv_0963]

6. R07600, EC 1.2.4.4
   H(+) + [Dihydrolipoyllysine-residue (2-methylpropanoyl)transferase] S-(2-methylpropanoyl)dihydrolipoyllysine + Thiamine diphosphate ⇌ 2-Methyl-1-hydroxypropyl-TPP + Enzyme N6-(lipoyl)lysine  (intracellular)
   Genes: AFLV_RS05210 [Aflv_0962] or AFLV_RS05215 [Aflv_0963]

7. enzyme N6-(dihydrolipoyl)lysine:NAD+ oxidoreductase, EC 1.8.1.4
   H(+) + NADH(2-) + Enzyme N6-(lipoyl)lysine ⇌ dihydrolipoylprotein + NAD(+)  (intracellular)
   Genes: lpdA [Aflv_0961] or lpdA [Aflv_1891] or AFLV_RS08050 [Aflv_1524] or AFLV_RS08055 [Aflv_1525] or AFLV_RS05210 [Aflv_0962] or AFLV_RS05215 [Aflv_0963] or AFLV_RS05220 [Aflv_0964] or AFLV_RS09880 [Aflv_1892] or AFLV_RS09885 [Aflv_1893] or pdhA [Aflv_1894]

8. (S)-2-methylbutanoyl-CoA:enzyme N6-(dihydrolipoyl)lysine S-(2-methylbutanoyl)transferase, EC 2.3.1.168
   dihydrolipoylprotein + 2-methylbutanoyl-CoA ⇌ CoA + [Dihydrolipoyllysine-residue (2-methylpropanoyl)transferase] S-(2-methylbutanoyl)dihydrolipoyllysine  (intracellular)
   Genes: AFLV_RS05220 [Aflv_0964] or lpdA [Aflv_0961] or AFLV_RS05210 [Aflv_0962] or AFLV_RS05215 [Aflv_0963] or lpdA [Aflv_1891]

9. R07604, EC 1.2.4.4
   H(+) + [Dihydrolipoyllysine-residue (2-methylpropanoyl)transferase] S-(2-methylbutanoyl)dihydrolipoyllysine + Thiamine diphosphate ⇌ 2-Methyl-1-hydroxybutyl-TPP + Enzyme N6-(lipoyl)lysine  (intracellular)
   Genes: AFLV_RS05210 [Aflv_0962] or AFLV_RS05215 [Aflv_0963] or lpdA [Aflv_0961] or AFLV_RS05220 [Aflv_0964] or lpdA [Aflv_1891]

10. R07603, EC 1.2.4.4
   2 H(+) + (S)-3-methyl-2-oxovalerate + Thiamine diphosphate ⇌ CO(2) + 2-Methyl-1-hydroxybutyl-TPP  (intracellular)
   Genes: AFLV_RS05210 [Aflv_0962] or AFLV_RS05215 [Aflv_0963] or lpdA [Aflv_0961] or AFLV_RS05220 [Aflv_0964] or lpdA [Aflv_1891]

11. R07601, EC 1.2.4.4
   2 H(+) + 4-methyl-2-oxopentanoate + Thiamine diphosphate ⇌ CO(2) + 3-Methyl-1-hydroxybutyl-TPP  (intracellular)
   Genes: AFLV_RS05210 [Aflv_0962] or AFLV_RS05215 [Aflv_0963]

12. R07602, EC 1.2.4.4
   H(+) + [Dihydrolipoyllysine-residue (2-methylpropanoyl)transferase] S-(3-methylbutanoyl)dihydrolipoyllysine + Thiamine diphosphate ⇌ 3-Methyl-1-hydroxybutyl-TPP + Enzyme N6-(lipoyl)lysine  (intracellular)
   Genes: AFLV_RS05210 [Aflv_0962] or AFLV_RS05215 [Aflv_0963]

13. 2-methylpropanoyl-CoA:enzyme N6-(dihydrolipoyl)lysine S-(2-methylpropanoyl)transferase, EC 2.3.1.168
   dihydrolipoylprotein + isobutyryl-CoA ⇌ CoA + [Dihydrolipoyllysine-residue (2-methylpropanoyl)transferase] S-(2-methylpropanoyl)dihydrolipoyllysine  (intracellular)
   Genes: AFLV_RS05220 [Aflv_0964]

14. 3-methylbutanoyl-CoA:enzyme N6-(dihydrolipoyl)lysine S-(3-methylbutanoyl)transferase, EC 2.3.1.168
   dihydrolipoylprotein + isovaleryl-CoA ⇌ CoA + [Dihydrolipoyllysine-residue (2-methylpropanoyl)transferase] S-(3-methylbutanoyl)dihydrolipoyllysine  (intracellular)
   Genes: AFLV_RS05220 [Aflv_0964]

15. (3R)-beta-leucine:NAD+ oxidoreductase(deaminating), EC 1.4.1.9
   H2O + (3R)-beta-leucine zwitterion + NAD(+) ⇌ H(+) + NADH(2-) + NH4(+) + 3-oxo-4-methylpentanoate  (intracellular)
   Genes: bcd [Aflv_0959]

16. L-leucine:NAD+ oxidoreductase (deaminating), EC 1.4.1.9
   H(+) + NADH(2-) + NH4(+) + 4-methyl-2-oxopentanoate ⇌ L-leucine zwitterion + H2O + NAD(+)  (intracellular)
   Genes: bcd [Aflv_0959] or ilvE [Aflv_0590] or MetaCyc_GHEO_1034_MONOMER

17. L-Leucine:2-oxoglutarate aminotransferase, EC 2.6.1.42, 2.6.1.6, 2.6.1.67
   4-methyl-2-oxopentanoate + L-glutamate ⇌ L-leucine zwitterion + 2-oxoglutarate  (intracellular)
   Genes: ilvE [Aflv_0590] or bcd [Aflv_0959] or MetaCyc_GHEO_665_MONOMER

18. L-Valine:2-oxoglutarate aminotransferase, EC 2.6.1.42, 2.6.1.6
   3-methyl-2-oxobutanoate + L-glutamate ⇌ L-valine zwitterion + 2-oxoglutarate  (intracellular)
   Genes: ilvE [Aflv_0590] or bcd [Aflv_0959] or MetaCyc_GHEO_665_MONOMER

19. L-Isoleucine:2-oxoglutarate aminotransferase, EC 2.6.1.42, 2.6.1.67
   2-oxoglutarate + L-isoleucine zwitterion ⇌ (S)-3-methyl-2-oxovalerate + L-glutamate  (intracellular)
   Genes: ilvE [Aflv_0590] or bcd [Aflv_0959] or MetaCyc_GHEO_665_MONOMER

20. L-Isoleucine:oxygen oxidoreductase (deaminating), EC 1.4.3.2
   H2O + L-isoleucine zwitterion + dioxygen ⇌ NH4(+) + hydrogen peroxide + (S)-3-methyl-2-oxovalerate  (intracellular)
   Genes: ilvE [Aflv_0590]

21. L-Valine:NAD+ oxidoreductase(deaminating), EC 1.4.1.23, 1.4.1.9
   H(+) + NADH(2-) + NH4(+) + 3-methyl-2-oxobutanoate ⇌ L-valine zwitterion + H2O + NAD(+)  (intracellular)
   Genes: bcd [Aflv_0959] or ilvE [Aflv_0590]

22. (S)-Methylmalonate semialdehyde:NAD+ oxidoreductase, EC 1.2.1.3
   H2O + NAD(+) + (S)-methylmalonate semialdehyde ⇌ 2 H(+) + NADH(2-) + methylmalonate(2-)  (intracellular)
   Genes: AFLV_RS01655 [Aflv_0271] or AFLV_RS06640 [Aflv_1243] or AFLV_RS06655 [Aflv_1246] or adh [Aflv_1604]

23. 3-Hydroxy-2-methylpropanoate:NAD+ oxidoreductase, EC 1.1.1.31, 1.1.1.35
   3-hydroxy-2-isobutyrate + NAD(+) ⇌ H(+) + NADH(2-) + (S)-methylmalonate semialdehyde  (intracellular)
   Genes: AFLV_RS10080 [Aflv_1934] or MetaCyc_GHEO_2004_MONOMER

24. L-3-amino-isobutanoate:2-oxoglutarate aminotransferase, EC 2.6.1.22
   2-oxoglutarate + (S)-3-aminoisobutyric acid zwitterion ⇌ L-glutamate + (S)-methylmalonate semialdehyde  (intracellular)
   Genes: gabT [Aflv_1242] or MetaCyc_GHEO_1314_MONOMER

25. (R)-Methylmalonyl-CoA CoA-carbonylmutase, EC 5.4.99.2
   succinyl-CoA(5-) ⇌ (R)-methylmalonyl-CoA(5-)  (intracellular)
   Genes: AFLV_RS05225 [Aflv_0965] or scpA [Aflv_0966] or icmF [Aflv_2734]

Genes: lpdA, AFLV_RS08050, AFLV_RS08055, AFLV_RS05210, AFLV_RS05215, AFLV_RS05220, AFLV_RS09880, AFLV_RS09885, pdhA, AFLV_RS14245, AFLV_RS01095, MetaCyc_GHEO_214_MONOMER, bcd, ilvE, MetaCyc_GHEO_1034_MONOMER, MetaCyc_GHEO_665_MONOMER, AFLV_RS12930, AFLV_RS05225, scpA, icmF, AFLV_RS05255, AFLV_RS01655, AFLV_RS06640, AFLV_RS06655, adh, gabT, MetaCyc_GHEO_1314_MONOMER, AFLV_RS10080, MetaCyc_GHEO_2004_MONOMER

Subsystem: Valine, leucine and isoleucine degradation